Lanosterol biosynthesis in Thamnophis sirtalis

Class: Terpene metabolism. Proteins placed by automatic annotation (unreviewed entries).

Sub-pathway: lanosterol from farnesyl diphosphate
Step 1 of 3: squalene synthase (EC 2.5.1.21). Genes: FDFT1 (A0A6I9Y4J1)
  2 (2E,6E)-farnesyl diphosphate + NADPH + H(+) = squalene + 2 diphosphate + NADP(+) [RHEA:32295]
  2 (2E,6E)-farnesyl diphosphate + NADH + H(+) = squalene + 2 diphosphate + NAD(+) [RHEA:32299]
  presqualene diphosphate + NADPH + H(+) = squalene + diphosphate + NADP(+) [RHEA:22232]
  2 (2E,6E)-farnesyl diphosphate = presqualene diphosphate + diphosphate [RHEA:22672]
  presqualene diphosphate + NADH + H(+) = squalene + diphosphate + NAD(+) [RHEA:22228]
Step 1 of 3: squalene synthase (EC 2.5.1.21). Genes: FDFT1 (A0A6I9Y9M7)
  2 (2E,6E)-farnesyl diphosphate + NADPH + H(+) = squalene + 2 diphosphate + NADP(+) [RHEA:32295]
  2 (2E,6E)-farnesyl diphosphate + NADH + H(+) = squalene + 2 diphosphate + NAD(+) [RHEA:32299]
  2 (2E,6E)-farnesyl diphosphate = presqualene diphosphate + diphosphate [RHEA:22672]
  presqualene diphosphate + NADH + H(+) = squalene + diphosphate + NAD(+) [RHEA:22228]
  presqualene diphosphate + NADPH + H(+) = squalene + diphosphate + NADP(+) [RHEA:22232]
Step 2 of 3: squalene monooxygenase (EC 1.14.14.17). Genes: LOC106538261 (A0A6I9X2X1), LOC106554880 (A0A6I9YYH0)
  squalene + reduced [NADPH--hemoprotein reductase] + O2 = (S)-2,3-epoxysqualene + oxidized [NADPH--hemoprotein reductase] + H2O + H(+) [RHEA:25282]
